Organism: Propioniciclava sinopodophylli. Proteins placed by automatic annotation (unreviewed entries).

Sub-pathway: L-serine from 3-phospho-D-glycerate
Step 1 of 3: phosphoglycerate dehydrogenase (EC 1.1.1.95); 2-oxoglutarate reductase (EC 1.1.1.399). Genes: ET989_08305 (A0A4Q9KDC2), ET989_04985 (A0A4Q9KFG6)
  (2R)-3-phosphoglycerate + NAD(+) = 3-phosphooxypyruvate + NADH + H(+) [RHEA:12641]
  (R)-2-hydroxyglutarate + NAD(+) = 2-oxoglutarate + NADH + H(+) [RHEA:49612]
Step 2 of 3: phosphoserine transaminase (EC 2.6.1.52). Genes: serC (ET989_04980, A0A4Q9KFD1)
  O-phospho-L-serine + 2-oxoglutarate = 3-phosphooxypyruvate + L-glutamate [RHEA:14329]
  4-(phosphooxy)-L-threonine + 2-oxoglutarate = (R)-3-hydroxy-2-oxo-4-phosphooxybutanoate + L-glutamate [RHEA:16573]
Step 3 of 3: phosphoserine phosphatase (EC 3.1.3.3). Genes: serB (ET989_11320, A0A4Q9KC72)
  O-phospho-L-serine + H2O = L-serine + phosphate [RHEA:21208]
  O-phospho-D-serine + H2O = D-serine + phosphate [RHEA:24873]

Pathway: L-serine biosynthesis (amino-acid biosynthesis) in Propioniciclava sinopodophylli.
